Organism: Leptospira ryugenii. Proteins placed by automatic annotation (unreviewed entries).

Sub-pathway: phenylpyruvate from prephenate
Step 1 of 1: prephenate dehydratase (EC 4.2.1.51); chorismate mutase (EC 5.4.99.5). Genes: pheA (LPTSP4_13560, A0A2P2DZ15)
  prephenate + H(+) = 3-phenylpyruvate + CO2 + H2O [RHEA:21648]
  chorismate = prephenate [RHEA:13897]

Pathway: L-phenylalanine biosynthesis (amino-acid biosynthesis) in Leptospira ryugenii.
